Pathway: Tyrosine metabolism - Proteiniphilum propionicum
KEGG pathway proj00350
Organism: Proteiniphilum propionicum (Prokaryotes > Bacteria > Bacteroidota > Proteiniphilum)
Derived from the reference map by orthology, which does not show that the pathway is active here.
Only part of this genome's gene assignments is listed here.
Class: Metabolism > Amino acid metabolism

## Reactions
- L-Tyrosine <=> 3-(4-Hydroxyphenyl)pyruvate. L-Tyrosine + 2-Oxoglutarate <=> 3-(4-Hydroxyphenyl)pyruvate + L-Glutamate (R00734, EC 2.6.1.9). Catalysed by histidinol-phosphate aminotransferase: hisC (KDN43_14200).
- L-Tyrosine <=> Phenol. L-Tyrosine + H2O <=> Phenol + Pyruvate + Ammonia (R00728, EC 4.1.99.2). Catalysed by tyrosine phenol-lyase: KDN43_09795.
